D-glycero-D-manno-heptose 7-phosphate biosynthesis in Leptotrichia hofstadii

Class: Carbohydrate biosynthesis. Proteins placed by automatic annotation (unreviewed entries).

Sub-pathway: D-glycero-alpha-D-manno-heptose 7-phosphate and D-glycero-beta-D-manno-heptose 7-phosphate from sedoheptulose 7-phosphate
Step 1 of 1: D-sedoheptulose-7-phosphate isomerase (EC 5.3.1.28). Genes: gmhA (JCM16775_0932, A0A510JG41)
  2 D-sedoheptulose 7-phosphate = D-glycero-alpha-D-manno-heptose 7-phosphate + D-glycero-beta-D-manno-heptose 7-phosphate [RHEA:27489]
